Menaquinone biosynthesis in Planctopirus limnophila DSM 3776

Genome GCF_000092105.1 (Planctomycetota); 6 of 12 orthologous groups present.

- MenH, 2-succinyl-6-hydroxy-2,4-cyclohexadiene-1-carboxylate synthase (COG0596; EC 4.2.99.20): PLIM_RS05945 (WP_013109415.1, 265 aa), PLIM_RS13075 (WP_013110796.1, 240 aa), PLIM_RS13560 (WP_230849312.1, 292 aa), PLIM_RS13685 (WP_013110918.1, 321 aa)
- MenE/FadK, O-succinylbenzoic acid-CoA ligase (COG0318; EC 6.2.1.26): PLIM_RS12205 (WP_013110626.1, 1185 aa), PLIM_RS18485 (WP_013111841.1, 564 aa)
- FadM, 1,4-dihydroxy-2-naphthoyl-CoA hydrolase (COG0824; EC 3.1.2.28): PLIM_RS15090 (WP_013111189.1, 131 aa), PLIM_RS17790 (WP_013111702.1, 146 aa)
- MqnA, Chorismate dehydratase (COG1427; EC 4.2.1.151): PLIM_RS14440 (WP_013111063.1, 298 aa)
- MtnN, Futalosine hydrolase (COG0775; EC 3.2.2.26): PLIM_RS05695 (WP_013109369.1, 411 aa), PLIM_RS09040 (WP_013110004.1, 286 aa)
- MqnD, 1,4-dihydroxy-6-naphtoate synthase (COG2107; EC 4.1.-.-): PLIM_RS10280 (WP_052301550.1, 294 aa)
Not found in this genome: MenF (COG1169), MenD (COG1165), MenC (COG1441), MenB (COG0447), MenA (COG1575), Add (COG1816)
